# Phytohormone action > strigolactone > biosynthesis > carotenoid cleavage dioxygenase (CCD8)

Organism: Olea europaea
Source: MapMan bin assignment (PLAZA 5.0)

Genes assigned to this bin (2):
- Oeu030720.1
- Oeu038805.1

Identifier: 11.9.1.3
Parent bin: Phytohormone action > strigolactone > biosynthesis
